Organism: Saccharum spontaneum
Source: MapMan bin assignment (PLAZA 5.0)

Genes assigned to this bin (9):
Sspon.01G0051480-1C Sspon.01G0051480-2D Sspon.02G0001590-1A Sspon.02G0001590-2C Sspon.02G0001590-3D Sspon.02G0022260-1A Sspon.02G0022260-1P Sspon.02G0022260-2B Sspon.02G0022260-3C

MapMan bin: Solute transport > carrier-mediated transport > APC superfamily > aromatic amino acid transporter (HAAAP)
Identifier: 24.2.3.8
Parent bin: Solute transport > carrier-mediated transport > APC superfamily
